Coenzyme metabolism > iron-sulfur cluster assembly machinery > plastidial SUF system > assembly phase > SUF-SE sulfur transfer complex > cysteine desulfurase activator component SUF-E2/3
Oropetium thomaeum, MapMan bin assignment (PLAZA 5.0)

Identifier: 7.11.1.1.2.3
Parent bin: Coenzyme metabolism > iron-sulfur cluster assembly machinery > plastidial SUF system > assembly phase > SUF-SE sulfur transfer complex

Genes assigned to this bin (1):
- Ot_Chr10_g24072
